Organism: Eremothecium gossypii ATCC 10895. Proteins placed by automatic annotation (unreviewed entries).

Sub-pathway: XMP from IMP
Step 1 of 1: IMP dehydrogenase (EC 1.1.1.205). Genes: AGOS_AER117W (Q756Z6)
  IMP + NAD(+) + H2O = XMP + NADH + H(+) [RHEA:11708]

Pathway: XMP biosynthesis via de novo pathway (purine metabolism) in Eremothecium gossypii ATCC 10895.
